L-proline degradation into L-glutamate in Viridibacillus arenosi FSL R5-213

Class: Amino-acid degradation. Proteins placed by automatic annotation (unreviewed entries).

Sub-pathway: L-glutamate from L-proline
Step 1 of 2: proline dehydrogenase (EC 1.5.5.2). Genes: C176_03228 (W4F6C9)
  L-proline + a quinone = (S)-1-pyrroline-5-carboxylate + a quinol + H(+) [RHEA:23784]
Step 2 of 2: L-glutamate gamma-semialdehyde dehydrogenase (EC 1.2.1.88). Genes: rocA (C176_17121, W4ENU9)
  L-glutamate 5-semialdehyde + NAD(+) + H2O = L-glutamate + NADH + 2 H(+) [RHEA:30235]
